Ubiquitin mediated proteolysis - Bombus pyrosoma
KEGG pathway bpyo04120
Organism: Bombus pyrosoma (Eukaryotes > Animals > Insects > Hymenoptera)
Genes are placed on KEGG's reference pathway by orthology. The organism may not use every step.
Class: Genetic Information Processing > Folding, sorting and degradation

Genes:
  Ubi-p63E (122568355): polyubiquitin-B isoform X1 [K04551]
  122571178: LOW QUALITY PROTEIN: polyubiquitin-like [K08770]
  RpL40 (122566679): ubiquitin-60S ribosomal protein L40 [K02927]
  RpS27A (122574876): ubiquitin-40S ribosomal protein S27a [K02977]
  Uba1 (122566134): ubiquitin-like modifier-activating enzyme 1 [K03178; EC 6.2.1.45]
  Aos1 (122575477): SUMO-activating enzyme subunit 1 [K10684; EC 6.2.1.45]
  Uba2 (122572232): SUMO-activating enzyme subunit 2 [K10685; EC 6.2.1.45]
  Uba3 (122567152): NEDD8-activating enzyme E1 catalytic subunit [K10686; EC 6.2.1.64]
  Ubc6 (122566475): ubiquitin-conjugating enzyme E2-17 kDa isoform X1 [K10573; EC 2.3.2.23]
  vih (122567000): ubiquitin-conjugating enzyme E2 [K06688; EC 2.3.2.23]
